D-alanine biosynthesis in Thiomicrorhabdus xiamenensis

Class: Amino-acid biosynthesis. Proteins placed by automatic annotation (unreviewed entries).

Sub-pathway: D-alanine from L-alanine
Step 1 of 1: alanine racemase (EC 5.1.1.1). Genes: alr (HQN79_05980, A0A7D4SYL2)
  L-alanine = D-alanine [RHEA:20249]
